MapMan bin: major CHO metabolism > synthesis > sucrose
Species: Eucalyptus grandis
Database: MapMan bin assignment (MapMan 3, Phytozome 201)
Identifier: 2.1.1.1006
Parent bin: major CHO metabolism > synthesis > sucrose

Genes assigned to this bin (1):
- udp-glucose
